Organism: Populus alba x Populus glandulosa

Ligands in cell-cell communication lists:
Pag.A11G001731.11.v3.1: listed by PlantPhoneDB; from orthologs
Pag.A11G001731.6.v3.1: listed by PlantPhoneDB; from orthologs
Pag.A11G001731.8.v3.1: listed by PlantPhoneDB; from orthologs
Pag.A11G001744.14.v3.1: listed by PlantPhoneDB; from orthologs

Receptor: Pag.A01G003293.5.v3.1